Organism: Penicillium camemberti FM 013. Proteins placed by automatic annotation (unreviewed entries).

Sub-pathway: acetoacetate from (S)-3-hydroxy-3-methylglutaryl-CoA
Step 1 of 1: hydroxymethylglutaryl-CoA lyase (EC 4.1.3.4). Genes: PCAMFM013_S017g000237 (A0A0G4PIT3), PCAMFM013_S030g000067 (A0A0G4PQV3)
  (3S)-3-hydroxy-3-methylglutaryl-CoA = acetoacetate + acetyl-CoA [RHEA:24404]

Pathway: (S)-3-hydroxy-3-methylglutaryl-CoA degradation (metabolic intermediate metabolism) in Penicillium camemberti FM 013.
